Pathway: Secondary bile acid biosynthesis - Blautia massiliensis
KEGG pathway bmas00121
Organism: Blautia massiliensis (Prokaryotes > Bacteria > Clostridia > Blautia)
The steps and any description are KEGG's general ones. This genome's genes are matched to them by orthology.
Class: Metabolism > Lipid metabolism

The secondary bile acids are derived from the primary bile acids by the enzymatic action of intestinal bacteria through the process of deconjugation and dehydroxylation. The secondary bile acids in humans include deoxycholic acid and lithocholic acid, formed from the 7alpha-dehydroxylation of cholic acid and chenodeoxycholic acid, respectively.

## Genes
- bsh (LK422_16425): choloylglycine hydrolase [K01442; EC 3.5.1.24]
